One subsystem of Zebrafish-GEM, a genome-scale metabolic model of Danio rerio, version 2.1.0: 17 reactions and 14 genes.

reaction | equation | compartment | EC | gene rule | PMID
decaprenyl diphosphate synthase (farnesyl-PP) | farnesyl-PP + 7 isopentenyl-pPP -> all-trans-decaprenyl-diphosphate + 7 PPi | cytosol | 2.5.1.91 | pdss1 or pdss2 | -
solanesyl-diphosphate:4-hydroxybenzoate nonaprenyltransferase | 4-hydroxybenzoate + all-trans-decaprenyl-diphosphate -> 3-decaprenyl-4-hydroxybenzoate + PPi | mitochondria | 2.5.1.39 | coq2 | -
coenzyme Q6, monooxygenase (3-decaprenyl-4-hydroxybenzoate) | 3-decaprenyl-4-hydroxybenzoate + H+ + NADPH + O2 -> 3,4-dihydroxy-5-all-trans-decaprenylbenzoate + H2O + NADP+ | mitochondria | 1.14.13.- | coq6 | -
coenzyme Q3, methyltransferase (3,4-dihydroxy-5-all-trans-decaprenylbenzoate) | 3,4-dihydroxy-5-all-trans-decaprenylbenzoate + SAM -> 3-methoxy-4-hydroxy-5-all-trans-decaprenylbenzoate + H+ + SAH | mitochondria | 2.1.1.114 | coq3 | -
3-methoxy-4-hydroxy-5-all-trans-decaprenylbenzoate decarboxylation | 3-methoxy-4-hydroxy-5-all-trans-decaprenylbenzoate + H+ -> 2-methoxy-6-(all-trans-decaprenyl)phenol + CO2 | mitochondria | 4.1.1.- | - | -
coenzyme Q6, monooxygenase (2-methoxy-6-(all-trans-decaprenyl)phenol) | 2-methoxy-6-(all-trans-decaprenyl)phenol + H+ + NADPH + O2 -> 2-methoxy-6-all trans-decaprenyl-2-methoxy-1,4-benzoquinol + H2O + NADP+ | mitochondria | 1.14.13.- | coq6 | -
coenzyme Q5, methyltransferase (2-methoxy-6-all trans...) | 2-methoxy-6-all trans-decaprenyl-2-methoxy-1,4-benzoquinol + SAM -> 6-methoxy-3-methyl-2-all-trans-decaprenyl-1,4-benzoquinol + H+ + SAH | mitochondria | 2.1.1.201 | coq5 | -
coenzyme Q7, hydroxylase | 6-methoxy-3-methyl-2-all-trans-decaprenyl-1,4-benzoquinol + H+ + NADPH + O2 -> 3-demethylubiquinol-10 + H2O + NADP+ | mitochondria | 1.14.-.- | coq7 | -
coenzyme Q3, methyltransferase (3-demethylubiquinol-10) | 3-demethylubiquinol-10 + SAM -> H+ + SAH + ubiquinol | mitochondria | 2.1.1.64 | coq3 | -
S-(2E,6E)-farnesyl-L-cysteine oxidase | farnesylcysteine + H2O + O2 -> 2-trans,6-trans-farnesal + cysteine + H2O2 | cytosol | 1.8.3.5, 1.8.3.6 | pcyox1 | -
[protein] to [protein]-L-cysteine conversion | [protein] + cysteine -> [protein]-L-cysteine + H2O | cytosol | - | - | -
farnesyl-diphosphate:protein-cysteine farnesyltransferase | [protein]-L-cysteine + farnesyl-PP -> PPi + S-farnesyl-protein | cytosol | 2.5.1.58 | fnta and fntb | -
CAAX protease | H2O + S-farnesyl-protein -> [protein C terminal]-S-farnesyl-L-cysteine + protein N terminal | cytosol | 3.4.22.- | zmpste24 | -
isoprenylcysteine carboxyl methyltransferase | [protein C terminal]-S-farnesyl-L-cysteine + SAM -> [protein C terminal]-S-farnesyl-L-cysteine-methyl ester + SAH | cytosol | 2.1.1.100 | icmt | -
[protein C terminal]-S-farnesyl-L-cysteine-methyl ester hydrolysis | [protein C terminal]-S-farnesyl-L-cysteine-methyl ester + H2O -> protein C terminal + S-[(2E,6E)-farnesyl]-L-cysteine methyl ester | cytosol | - | - | -
NADH:phylloquinone oxidoreductase | H+ + NADH + phylloquinone -> NAD+ + phylloquinol | cytosol | 1.6.5.2 | nqo1 | -
MAR20098 | farnesyl-PP + 5 isopentenyl-pPP -> dehydrodolichol-diphosphate + 5 PPi | endoplasmic reticulum | 2.5.1.87 | dhdds | -

Genes: pdss1, pdss2, coq2, coq6, coq3, coq5, coq7, fnta, fntb, zmpste24, icmt, pcyox1, nqo1, dhdds

Subsystem: Terpenoid backbone biosynthesis